One subsystem of AGORA2 Barnesiella intestinihominis ERR1203957, a genome-scale metabolic model of Barnesiella intestinihominis ERR1203957, version 2.01: 41 reactions and 23 genes.

- AMP + ATP <=> 2 ADP in the cytosol. Adenylate Kinase (EC 2.7.4.3), encoded by ERR1203957.contigs.RAST.CDS.142. Rhea 12976; KEGG R00127; MetaNetX MNXR95450.
- ADPribose + H2O => AMP + 2 H+ + alpha-D-Ribose 5-phosphate in the cytosol. ADPribose Diphosphatase (EC 3.6.1.13), encoded by ERR1203957.contigs.RAST.CDS.447. MetaNetX MNXR95480.
- L-aspartate + GTP + IMP => N6-(1,2-Dicarboxyethyl)-AMP + GDP + 2 H+ + phosphate in the cytosol. Adenylosuccinate Synthase (EC 6.3.4.4), encoded by ERR1203957.contigs.RAST.CDS.1905. Rhea 15756; KEGG R01135; MetaNetX MNXR95495.
- AMP + H2O => Adenine + alpha-D-Ribose 5-phosphate in the cytosol. AMP nucleosidase (EC 3.2.2.4), encoded by ERR1203957.contigs.RAST.CDS.1830. MetaNetX MNXR68363.
- Adenosine + phosphate <=> Adenine + alpha-D-Ribose 1-phosphate in the cytosol. Purine-Nucleoside Phosphorylase (Adenosine) (EC 2.4.2.1), encoded by ERR1203957.contigs.RAST.CDS.2737 or ERR1203957.contigs.RAST.CDS.1503. Rhea 27645; KEGG R01561; MetaNetX MNXR103343.
- phosphate + xanthosine <=> alpha-D-Ribose 1-phosphate + Xanthine in the cytosol. Purine-Nucleoside Phosphorylase (Xanthosine) (EC 2.4.2.-, 2.4.2.1), encoded by ERR1203957.contigs.RAST.CDS.1503 or ERR1203957.contigs.RAST.CDS.2737. Rhea 27641; KEGG R02297; MetaNetX MNXR103349.
- H2O + adenosine 3,5-bismonophosphate(4-) => AMP + phosphate in the cytosol. 3, 5-Bisphosphate Nucleotidase (EC 3.1.3.7, 3.1.3.97), no gene assigned. Rhea 10043; KEGG R00188; MetaNetX MNXR96321.
- ATP + Ammonium + UTP => ADP + CTP + 2 H+ + phosphate in the cytosol. CTP Synthase (NH3) (EC 6.3.4.2), encoded by ERR1203957.contigs.RAST.CDS.1615. Rhea 16600; KEGG R00571; MetaNetX MNXR96944.
- CTP + Reduced thioredoxin => dCTP + H2O + Oxidized thioredoxin in the cytosol. ribonucleoside-triphosphate reductase (CTP) (EC 1.17.4.2), encoded by ERR1203957.contigs.RAST.CDS.1440. KEGG R02022; MetaNetX MNXR104076.
- ATP + Cytidine => ADP + CMP + H+ in the cytosol. ATPcytidine 5-Phosphotransferase (EC 2.7.1.213, 2.7.1.48), encoded by ERR1203957.contigs.RAST.CDS.580 or ERR1203957.contigs.RAST.CDS.1331. Rhea 24677; KEGG R00513; MetaNetX MNXR97041.
- Cytidine + GTP => CMP + GDP + H+ in the cytosol. cytidine kinase (GTP) (EC 2.7.1.213, 2.7.1.48), encoded by ERR1203957.contigs.RAST.CDS.580 or ERR1203957.contigs.RAST.CDS.1331. Rhea 28165; KEGG R00517; MetaNetX MNXR97042.
- Cytidine + ITP(3-) => CMP + H+ + IDP(3-) in the cytosol. ITPcytidine 5-phosphotransferase (EC 2.7.4.14), encoded by ERR1203957.contigs.RAST.CDS.2604 or ERR1203957.contigs.RAST.CDS.1777. MetaNetX MNXR73711.
- Cytidine + UTP => CMP + H+ + UDP in the cytosol. UTPcytidine 5-phosphotransferase (EC 2.7.1.48), encoded by ERR1203957.contigs.RAST.CDS.580 or ERR1203957.contigs.RAST.CDS.1331. MetaNetX MNXR73672.
- ATP + CMP <=> ADP + CDP in the cytosol. Cytidylate Kinase (CMP) (EC 2.7.4.14, 2.7.4.25), encoded by ERR1203957.contigs.RAST.CDS.1777 or ERR1203957.contigs.RAST.CDS.2604. Rhea 11603; KEGG R00512; MetaNetX MNXR97047.
- ATP + dCMP <=> ADP + dCDP in the cytosol. Cytidylate Kinase (dCMP) (EC 2.7.4.13, 2.7.4.14, 2.7.4.25), encoded by ERR1203957.contigs.RAST.CDS.1777 or ERR1203957.contigs.RAST.CDS.2604. Rhea 25097; KEGG R01665; MetaNetX MNXR97053.
- ATP + dGMP <=> ADP + dGDP in the cytosol. Deoxyguanylate Kinase (dGMP:ATP) (EC 2.7.4.12, 2.7.4.13, 2.7.4.8), encoded by ERR1203957.contigs.RAST.CDS.1948. Rhea 12700; KEGG R02090; MetaNetX MNXR97320.
- ATP + Deoxyuridine => ADP + dUMP + H+ in the cytosol. Deoxyuridine Kinase (ATP:Deoxyuridine) (EC 2.7.1.145, 2.7.1.21), encoded by ERR1203957.contigs.RAST.CDS.630. Rhea 28209; KEGG R02099; MetaNetX MNXR97817.
- dUMP + 5,10-Methylenetetrahydrofolate => 7,8-Dihydrofolate + dTMP in the cytosol. Thymidylate Synthase (EC 2.1.1.45), encoded by ERR1203957.contigs.RAST.CDS.947 or ERR1203957.contigs.RAST.CDS.1036. KEGG R02101; MetaNetX MNXR104889.
- ATP + dTMP => ADP + dTDP in the cytosol. DTMP Kinase (EC 2.7.4.12, 2.7.4.13, 2.7.4.9), no gene assigned. Rhea 13520; KEGG R02094; MetaNetX MNXR97804.
- ATP + dTDP <=> ADP + dTTP in the cytosol. Nucleoside-Diphosphate Kinase (ATP:dTDP) (EC 2.7.4.6), no gene assigned. Rhea 27685; KEGG R02093; MetaNetX MNXR101937.
- Deoxyuridine + phosphate <=> 2-Deoxy-D-ribose 1-phosphate + uracil in the cytosol. Deoxyuridine Phosphorylase (EC 2.4.2.1, 2.4.2.2, 2.4.2.3, 2.4.2.4), encoded by ERR1203957.contigs.RAST.CDS.2737 or ERR1203957.contigs.RAST.CDS.1503. Rhea 22827; KEGG R02484; MetaNetX MNXR97818.
- H2O + IMP + NAD+ => H+ + NADH + Xanthosine 5-phosphate in the cytosol. IMP Dehydrogenase (EC 1.1.1.205), encoded by ERR1203957.contigs.RAST.CDS.2339. Rhea 11711; KEGG R01130; MetaNetX MNXR100830.
- ATP + L-glutamine + H2O + Xanthosine 5-phosphate => AMP + L-glutamate + GMP + 2 H+ + Diphosphate in the cytosol. GMP Synthase (EC 6.3.5.2), encoded by ERR1203957.contigs.RAST.CDS.2276 or ERR1203957.contigs.RAST.CDS.2659. Rhea 11683; KEGG R01231; MetaNetX MNXR100384.
- ATP + GMP <=> ADP + GDP in the cytosol. Guanylate Kinase (GMP:ATP) (EC 2.7.4.8), encoded by ERR1203957.contigs.RAST.CDS.1948. Rhea 20783; KEGG R00332; MetaNetX MNXR100144.
- dATP + GMP <=> dADP + GDP in the cytosol. guanylate kinase (GMPdATP) (EC 2.7.4.8), encoded by ERR1203957.contigs.RAST.CDS.1948. MetaNetX MNXR69139.
- dATP + UMP <=> dADP + UDP in the cytosol. UMP Kinase (dATP), no gene assigned. MetaNetX MNXR105122.
- ATP + dAMP(2-) <=> ADP + dADP in the cytosol. ATP:AMP Phosphotransferase Ec:2.7.4.11, encoded by ERR1203957.contigs.RAST.CDS.142. MetaNetX MNXR68634.
- GMP + H2O => Guanosine + phosphate in the cytosol. 5-Nucleotidase (GMP) (EC 3.1.3.5), encoded by ERR1203957.contigs.RAST.CDS.2060 or ERR1203957.contigs.RAST.CDS.2059. Rhea 27717; KEGG R01227; MetaNetX MNXR100381.
- H2O + Xanthosine 5-phosphate => phosphate + xanthosine in the cytosol. 5-Nucleotidase (XMP) (EC 3.1.3.5), encoded by ERR1203957.contigs.RAST.CDS.2060 or ERR1203957.contigs.RAST.CDS.2059. Rhea 28533; KEGG R02719; MetaNetX MNXR102029.
- dAMP(2-) + H2O => 2-deoxyadenosine + phosphate in the cytosol. 5-Nucleotidase (dAMP) (EC 3.1.3.5, 3.1.3.89), encoded by ERR1203957.contigs.RAST.CDS.2059 or ERR1203957.contigs.RAST.CDS.2060. Rhea 29374; KEGG R02088; MetaNetX MNXR102036.
- AMP + H2O => Adenosine + phosphate in the cytosol. 5-Nucleotidase (AMP) (EC 3.1.3.5), encoded by ERR1203957.contigs.RAST.CDS.2060 or ERR1203957.contigs.RAST.CDS.2059. Rhea 29378; KEGG R00183; MetaNetX MNXR102037.
- dGMP + H2O => Deoxyguanosine + phosphate in the cytosol. 5-Nucleotidase (dGMP) (EC 3.1.3.5, 3.1.3.89), encoded by ERR1203957.contigs.RAST.CDS.2060 or ERR1203957.contigs.RAST.CDS.2059. Rhea 29382; KEGG R01968; MetaNetX MNXR102038.
- H2O + Guanosine 3,5-bis(diphosphate) => GDP + Diphosphate in the cytosol. guanosine-3,5-bis(diphosphate) 3-diphosphatase (EC 3.1.7.2), encoded by ERR1203957.contigs.RAST.CDS.1771. MetaNetX MNXR69771.
- ATP + Reduced thioredoxin => dATP + H2O + Oxidized thioredoxin in the cytosol. ribonucleoside-triphosphate reductase (ATP) (EC 1.17.4.2), encoded by ERR1203957.contigs.RAST.CDS.1440. KEGG R02014; MetaNetX MNXR104070.
- GTP + Reduced thioredoxin => dGTP + H2O + Oxidized thioredoxin in the cytosol. ribonucleoside-triphosphate reductase (GTP) (EC 1.17.4.2), encoded by ERR1203957.contigs.RAST.CDS.1440. KEGG R02020; MetaNetX MNXR104073.
- dGTP + H2O => Deoxyguanosine + triphosphate(5-) in the cytosol. Nucleoside triphosphate tripolyhydrolase (EC 3.1.5.1), encoded by ERR1203957.contigs.RAST.CDS.332. MetaNetX MNXR69563.
- AMP + triphosphate(5-) <=> ADP + Diphosphate in the cytosol. adenylate kinase (Inorganic triphosphate) (EC 2.7.4.3), encoded by ERR1203957.contigs.RAST.CDS.142. MetaNetX MNXR480.
- Reduced thioredoxin + UTP => dUTP + H2O + Oxidized thioredoxin in the cytosol. ribonucleoside-triphosphate reductase (UTP) (EC 1.17.4.2), encoded by ERR1203957.contigs.RAST.CDS.1440. KEGG R02023; MetaNetX MNXR104079.
- ATP + Thymidine => ADP + dTMP + H+ in the cytosol. Thymidine Kinase (ATP:Thymidine) (EC 2.7.1.145, 2.7.1.21), encoded by ERR1203957.contigs.RAST.CDS.630. KEGG R01567; MetaNetX MNXR104885.
- UMP + UTP <=> 2 UDP in the cytosol. UMP Kinase (UTP), no gene assigned. MetaNetX MNXR105120.
- GTP + UMP <=> GDP + UDP in the cytosol. UMP Kinase (GTP), no gene assigned. MetaNetX MNXR105121.

Genes: ERR1203957.contigs.RAST.CDS.142, ERR1203957.contigs.RAST.CDS.447, ERR1203957.contigs.RAST.CDS.1905, ERR1203957.contigs.RAST.CDS.1830, ERR1203957.contigs.RAST.CDS.1615, ERR1203957.contigs.RAST.CDS.580, ERR1203957.contigs.RAST.CDS.1331, ERR1203957.contigs.RAST.CDS.2604, ERR1203957.contigs.RAST.CDS.1777, ERR1203957.contigs.RAST.CDS.1948, ERR1203957.contigs.RAST.CDS.630, ERR1203957.contigs.RAST.CDS.2737, ERR1203957.contigs.RAST.CDS.1503, ERR1203957.contigs.RAST.CDS.2276, ERR1203957.contigs.RAST.CDS.2659, ERR1203957.contigs.RAST.CDS.2339, ERR1203957.contigs.RAST.CDS.2060, ERR1203957.contigs.RAST.CDS.2059, ERR1203957.contigs.RAST.CDS.332, ERR1203957.contigs.RAST.CDS.1771, ERR1203957.contigs.RAST.CDS.1440, ERR1203957.contigs.RAST.CDS.947, ERR1203957.contigs.RAST.CDS.1036

Subsystem: Nucleotide interconversion